One subsystem of EMBL GEMs Amphibacillus sediminis NBRC 103570, a genome-scale metabolic model of Amphibacillus sediminis NBRC 103570: 3 reactions and 3 genes.
The model file names no subsystems; reactions are grouped by the subsystem or pathway that their identifiers have in BiGG, VMH, KEGG or MetaCyc, so a group may be only a fragment of its pathway.

1. D Fructose 1 phosphate D glyceraldehyde 3 phosphate lyase, EC 4.1.2.13
   D-Fructose 1-phosphate <-> Dihydroxyacetone phosphate + D-Glyceraldehyde  (cytosol)
   Genes: WP_067838946.1 or WP_067841120.1

2. Mannose 1 phosphate guanylyltransferase, EC 2.7.7.13
   GTP + H+ + D-Mannose 1-phosphate -> GDP-D-mannose + Diphosphate  (cytosol)
   Genes: WP_067843871.1

3. L-rhamnose transport via proton symport
   H+ [extracellular space] + L-Rhamnose [extracellular space] -> H+ [cytosol] + L-Rhamnose [cytosol]

Genes: WP_067838946.1, WP_067841120.1, WP_067843871.1

Subsystem: Fructose and mannose metabolism